L-rhamnose metabolism in Sphaerotilus natans subsp. natans DSM 6575

Class: Carbohydrate metabolism. Proteins placed by automatic annotation (unreviewed entries).

Member: L-rhamnose mutarotase (EC 5.1.3.32). Genes: rhaM (X805_36790, A0A059KGT4)
  alpha-L-rhamnose = beta-L-rhamnose [RHEA:25584]
